Organism: Oropetium thomaeum
Source: MapMan bin assignment (PLAZA 5.0)

Glycolysis (33):
Ot_Chr3_g18850, Ot_Chr4_g01194, Ot_Chr6_g26168, Ot_Chr1_g02675, Ot_Chr6_g02036, Ot_Chr9_gn39626, Ot_Chr2_g06810, Ot_Chr9_g25984, Ot_Chr10_g25002, Ot_Chr1_g18305, Ot_Chr5_g03174, Ot_Chr3_g07365, Ot_Chr9_g02217, Ot_Chr5_g03272, Ot_Chr2_g15644, Ot_Chr4_g01232, Ot_Chr3_g12434, Ot_Chr6_g02080, Ot_Chr1_g04145, Ot_Chr5_g15493, Ot_Chr5_g03617, Ot_Chr9_g14045, Ot_Chr1_g19249, Ot_Chr4_g00803, Ot_Chr1_g09593,
Ot_Chr3_g18029, Ot_Chr7_g09516, Ot_Chr2_g06689, Ot_Chr10_g16883, Ot_Chr2_g15967, Ot_Chr10_g24996, Ot_Chr3_g13131, Ot_Chr3_g07121

Pyruvate oxidation (12):
Ot_Chr10_g16865, Ot_Chr1_g04151, Ot_Chr1_g25720, Ot_Chr2_g15963, Ot_Chr2_g24229, Ot_Chr3_g22248, Ot_Chr4_g07933, Ot_Chr4_g19659, Ot_Chr5_g26934, Ot_Chr5_gn36310, Ot_Chr7_gn37847, Ot_Chr9_g14656

Tricarboxylic acid cycle (34):
Ot_Chr10_g16941, Ot_Chr1_g02645, Ot_Chr1_g02793, Ot_Chr1_g09417, Ot_Chr1_g11278, Ot_Chr1_g18473, Ot_Chr2_g05927, Ot_Chr2_g06561, Ot_Chr2_gn32412, Ot_Chr2_gn33105, Ot_Chr3_g09896, Ot_Chr3_g11775, Ot_Chr3_g18735, Ot_Chr3_g22248, Ot_Chr3_gn34155, Ot_Chr4_g01277, Ot_Chr4_g08089, Ot_Chr4_g22676, Ot_Chr5_g03817, Ot_Chr5_g05287, Ot_Chr5_g26934, Ot_Chr5_gn36310, Ot_Chr6_g08772, Ot_Chr6_g08792, Ot_Chr6_g22794,
Ot_Chr6_gn36681, Ot_Chr6_gn36872, Ot_Chr7_g13383, Ot_Chr7_g16637, Ot_Chr7_g22496, Ot_Chr9_g13718, Ot_Chr9_g13786, Ot_Chr9_g14053, Ot_Un128_gn40052

Oxidative phosphorylation (150):
Ot_Chr10_g21866, Ot_Chr10_g26000, Ot_Chr10_gn30062, Ot_Chr1_g02730, Ot_Chr1_g04645, Ot_Chr1_g09276, Ot_Chr1_g11260, Ot_Chr1_g11292, Ot_Chr1_g11392, Ot_Chr1_g19277, Ot_Chr1_g19337, Ot_Chr1_g19861, Ot_Chr1_g20147, Ot_Chr1_g21652, Ot_Chr1_g22026, Ot_Chr1_g22059, Ot_Chr1_g24938, Ot_Chr1_gn30835, Ot_Chr1_gn30964, Ot_Chr1_gn31195, Ot_Chr1_gn31375, Ot_Chr1_gn32017, Ot_Chr2_g05518, Ot_Chr2_g05926, Ot_Chr2_g06274,
Ot_Chr2_g06332, Ot_Chr2_g10885, Ot_Chr2_g17141, Ot_Chr2_g17357, Ot_Chr2_gn32030, Ot_Chr2_gn32152, Ot_Chr3_g06962, Ot_Chr3_g07364, Ot_Chr3_g10040, Ot_Chr3_g11563, Ot_Chr3_g12434, Ot_Chr3_g12519, Ot_Chr3_g12606, Ot_Chr3_g13018, Ot_Chr3_g17989, Ot_Chr3_g18768, Ot_Chr3_g19455, Ot_Chr3_g22337, Ot_Chr3_g25763, Ot_Chr3_g26339, Ot_Chr3_g26341, Ot_Chr3_g26359, Ot_Chr3_g27169, Ot_Chr3_gn33553, Ot_Chr3_gn33639,
Ot_Chr3_gn34384, Ot_Chr3_gn34679, Ot_Chr4_g00350, Ot_Chr4_g00411, Ot_Chr4_g00490, Ot_Chr4_g00980, Ot_Chr4_g01024, Ot_Chr4_g01131, Ot_Chr4_g01158, Ot_Chr4_g07709, Ot_Chr4_g07724, Ot_Chr4_g07978, Ot_Chr4_g08001, Ot_Chr4_g08167, Ot_Chr4_g21365, Ot_Chr4_g22674, Ot_Chr4_g23677, Ot_Chr4_gn34926, Ot_Chr4_gn35018, Ot_Chr4_gn35775, Ot_Chr5_g03098, Ot_Chr5_g03352, Ot_Chr5_g03486, Ot_Chr5_g03617, Ot_Chr5_g03659,
Ot_Chr5_g03961, Ot_Chr5_g04027, Ot_Chr5_g05061, Ot_Chr5_g05172, Ot_Chr5_g05435, Ot_Chr5_gn35942, Ot_Chr6_g01586, Ot_Chr6_g01642, Ot_Chr6_g08746, Ot_Chr6_g23764, Ot_Chr6_gn37018, Ot_Chr6_gn37019, Ot_Chr6_gn37290, Ot_Chr7_g10197, Ot_Chr7_g10367, Ot_Chr7_g10378, Ot_Chr7_g10380, Ot_Chr7_g13380, Ot_Chr7_g13393, Ot_Chr7_g16535, Ot_Chr7_g22528, Ot_Chr7_g27036, Ot_Chr7_g27988, Ot_Chr7_gn38004, Ot_Chr9_g02259,
Ot_Chr9_g14502, Ot_Chr9_g20253, Ot_Chr9_g20307, Ot_Chr9_g20382, Ot_Chr9_g23178, Ot_Chr9_g23343, Ot_Chr9_gn39472, Ot_Un12_gn40073, Ot_Un160_gn40282, Ot_Un160_gn40287, Ot_Un160_gn40298, Ot_Un161_gn40307, Ot_Un161_gn40316, Ot_Un162_gn40333, Ot_Un162_gn40334, Ot_Un163_g28430, Ot_Un163_gn40349, Ot_Un163_gn40350, Ot_Un163_gn40352, Ot_Un163_gn40361, Ot_Un163_gn40372, Ot_Un164_gn40394, Ot_Un164_gn40397, Ot_Un164_gn40403, Ot_Un164_gn40404,
Ot_Un164_gn40412, Ot_Un164_gn40416, Ot_Un164_gn40422, Ot_Un165_gn40452, Ot_Un165_gn40458, Ot_Un165_gn40460, Ot_Un165_gn40482, Ot_Un166_gn40494, Ot_Un166_gn40495, Ot_Un166_gn40508, Ot_Un166_gn40514, Ot_Un166_gn40523, Ot_Un172_g28325, Ot_Un172_gn40713, Ot_Un1_g16372, Ot_Un1_g16421, Ot_Un45_gn40955, Ot_Un4_g28428, Ot_Un5_gn41036, Ot_Un5_gn41052, Ot_Un6_gn41082, Ot_Un6_gn41084, Ot_Un6_gn41091, Ot_Un79_g26946, Ot_Un8_gn41147

MapMan bin: Cellular respiration
Identifier: 2
Child terms with annotated genes: Cellular respiration > glycolysis (33); Cellular respiration > pyruvate oxidation (12); Cellular respiration > tricarboxylic acid cycle (34); Cellular respiration > oxidative phosphorylation (150)
